L-isoleucine biosynthesis in Persephonella hydrogeniphila

Class: Amino-acid biosynthesis. Proteins placed by automatic annotation (unreviewed entries).

Sub-pathway: 2-oxobutanoate from pyruvate
Step 1 of 3: (R)-citramalate synthase (EC 2.3.3.21). Genes: SAMN06265182_0132 (A0A285MZ65)
  pyruvate + acetyl-CoA + H2O = (3R)-citramalate + CoA + H(+) [RHEA:19045]

Sub-pathway: L-isoleucine from 2-oxobutanoate
Step 1 of 4: acetolactate synthase (EC 2.2.1.6). Genes: SAMN06265182_1568 (A0A285NJ80), SAMN06265182_1567 (A0A285NPK1)
  2 pyruvate + H(+) = (2S)-2-acetolactate + CO2 [RHEA:25249]
Step 2 of 4: ketol-acid reductoisomerase (NADP(+)) (EC 1.1.1.86); ketol-acid reductoisomerase [NAD(P)(+)] (EC 1.1.1.383). Genes: ilvC (SAMN06265182_1565, A0A285NJC2)
  (2R)-2,3-dihydroxy-3-methylbutanoate + NADP(+) = (2S)-2-acetolactate + NADPH + H(+) [RHEA:22068]
  (2R,3R)-2,3-dihydroxy-3-methylpentanoate + NADP(+) = (S)-2-ethyl-2-hydroxy-3-oxobutanoate + NADPH + H(+) [RHEA:13493]
Step 3 of 4: dihydroxy-acid dehydratase (EC 4.2.1.9). Genes: ilvD (SAMN06265182_1864, A0A285NLW9)
  (2R)-2,3-dihydroxy-3-methylbutanoate = 3-methyl-2-oxobutanoate + H2O [RHEA:24809]
  (2R,3R)-2,3-dihydroxy-3-methylpentanoate = (S)-3-methyl-2-oxopentanoate + H2O [RHEA:27694]
Step 4 of 4: branched-chain-amino-acid transaminase (EC 2.6.1.42). Genes: ilvE (SAMN06265182_1996, A0A285NTS5)
  L-isoleucine + 2-oxoglutarate = (S)-3-methyl-2-oxopentanoate + L-glutamate [RHEA:24801]
  L-valine + 2-oxoglutarate = 3-methyl-2-oxobutanoate + L-glutamate [RHEA:24813]
  L-leucine + 2-oxoglutarate = 4-methyl-2-oxopentanoate + L-glutamate [RHEA:18321]
